Sulfate assimilation in Fusarium pseudograminearum CS3096

Class: Sulfur metabolism. Proteins placed by automatic annotation (unreviewed entries).

Member: adenylyl-sulfate kinase (EC 2.7.1.25); sulfate adenylyltransferase (EC 2.7.7.4). Genes: MET3 (FPSE_08240, K3UI99)
  adenosine 5'-phosphosulfate + ATP = 3'-phosphoadenylyl sulfate + ADP + H(+) [RHEA:24152]
  sulfate + ATP + H(+) = adenosine 5'-phosphosulfate + diphosphate [RHEA:18133]
